A KEGG organism pathway
Organism: Companilactobacillus zhachilii (Prokaryotes > Bacteria > Bacilli > Companilactobacillus)
Projected from a reference pathway through KEGG orthologs, so not all of it need apply to this organism.

## Reactions
  NADPH + Glutathione disulfide => NADP+ + Glutathione. 2 Glutathione + NADP+ <=> Glutathione disulfide + NADPH + H+ (R00115, EC 1.8.1.7). Catalysed by glutathione reductase (NADPH): D1B17_07260, D1B17_11960.
  Glutathione => Glutathione disulfide. Hydrogen peroxide + 2 Glutathione <=> Glutathione disulfide + 2 H2O (R00274, EC 1.11.1.9). Catalysed by glutathione peroxidase: D1B17_10350.
  Cys-Gly => Glycine + L-Cysteine. Cys-Gly + H2O <=> L-Cysteine + Glycine (R00899, EC 3.4.11.2). Catalysed by aminopeptidase N: D1B17_11615.
  R-S-Cysteinylglycine => S-Substituted L-cysteine + Glycine. R-S-Cysteinylglycine + H2O <=> S-Substituted L-cysteine + Glycine (R04951, EC 3.4.11.2). Catalysed by aminopeptidase N: D1B17_11615.
  NADP+ => NADPH. 6-Phospho-D-gluconate + NADP+ <=> D-Ribulose 5-phosphate + CO2 + NADPH + H+ (R01528, EC 1.1.1.44). Catalysed by 6-phosphogluconate dehydrogenase: gnd (D1B17_01600), gndA (D1B17_07895).
  NADP+ => NADPH. beta-D-Glucose 6-phosphate + NADP+ <=> D-Glucono-1,5-lactone 6-phosphate + NADPH + H+ (R02736, EC 1.1.1.363, 1.1.1.49). Catalysed by glucose-6-phosphate 1-dehydrogenase: D1B17_03170.
  L-Ornithine => Putrescine. L-Ornithine <=> Putrescine + CO2 (R00670, EC 4.1.1.17). Catalysed by ornithine decarboxylase: D1B17_01270.

This pathway is Glutathione metabolism - Companilactobacillus zhachilii.
KEGG pathway lzh00480
Class: Metabolism > Metabolism of other amino acids
